Organism: Duganella flavida. Proteins placed by automatic annotation (unreviewed entries).

Member: glycine hydroxymethyltransferase (EC 2.1.2.1). Genes: glyA (GTP46_26360, A0A6L8KFC1)
  (6R)-5,10-methylene-5,6,7,8-tetrahydrofolate + glycine + H2O = (6S)-5,6,7,8-tetrahydrofolate + L-serine [RHEA:15481]
Member: methylenetetrahydrofolate reductase (NADH) (EC 1.5.1.54); methylenetetrahydrofolate reductase [NAD(P)H] (EC 1.5.1.20). Genes: metF (GTP46_01980, A0A6L8K3D5)
  (6S)-5-methyl-5,6,7,8-tetrahydrofolate + NAD(+) = (6R)-5,10-methylene-5,6,7,8-tetrahydrofolate + NADH + H(+) [RHEA:19821]
Member: methenyltetrahydrofolate cyclohydrolase (EC 3.5.4.9); methylenetetrahydrofolate dehydrogenase (NADP(+)) (EC 1.5.1.5). Genes: folD (GTP46_15780, A0A6L8KCY6)
  (6R)-5,10-methenyltetrahydrofolate + H2O = (6R)-10-formyltetrahydrofolate + H(+) [RHEA:23700]
  (6R)-5,10-methylene-5,6,7,8-tetrahydrofolate + NADP(+) = (6R)-5,10-methenyltetrahydrofolate + NADPH [RHEA:22812]

Pathway: tetrahydrofolate interconversion (one-carbon metabolism) in Duganella flavida.
